Organism: Segatella hominis. Proteins placed by automatic annotation (unreviewed entries).

Sub-pathway: FMN from riboflavin (ATP route)
Step 1 of 1: riboflavin kinase (EC 2.7.1.26); FAD synthase (EC 2.7.7.2). Genes: EXN75_01440 (A0A4Y8VV99)
  riboflavin + ATP = FMN + ADP + H(+) [RHEA:14357]
  FMN + ATP + H(+) = FAD + diphosphate [RHEA:17237]

Pathway: FMN biosynthesis (cofactor biosynthesis) in Segatella hominis.
